MapMan bin: RNA processing > organelle machinery > pre-mRNA splicing > mitochondrial RNA splicing
Species: Setaria italica
Database: MapMan bin assignment (PLAZA 5.0)
Identifier: 16.11.4.2
Parent bin: RNA processing > organelle machinery > pre-mRNA splicing
Child terms with annotated genes: RNA processing > organelle machinery > pre-mRNA splicing > mitochondrial RNA splicing > group-II intron splicing (13); RNA processing > organelle machinery > pre-mRNA splicing > mitochondrial RNA splicing > splicing factor (RUG3) (1); RNA processing > organelle machinery > pre-mRNA splicing > mitochondrial RNA splicing > splicing factor (ABO5) (1); RNA processing > organelle machinery > pre-mRNA splicing > mitochondrial RNA splicing > splicing factor (MTL1) (1); RNA processing > organelle machinery > pre-mRNA splicing > mitochondrial RNA splicing > splicing factor (SLO3) (1); RNA processing > organelle machinery > pre-mRNA splicing > mitochondrial RNA splicing > splicing factor (CFM9) (1)

RNA processing > organelle machinery > pre-mRNA splicing > mitochondrial RNA splicing > group-II intron splicing (13):
Seita.6G045700, Seita.1G271900, Seita.1G343400, Seita.6G088100, Seita.5G120800, Seita.2G085000, Seita.2G286200, Seita.3G386700, Seita.1G008900, Seita.9G405500, Seita.2G030000, Seita.5G048700, Seita.6G039500

RNA processing > organelle machinery > pre-mRNA splicing > mitochondrial RNA splicing > splicing factor (RUG3) (1):
Seita.2G307700

RNA processing > organelle machinery > pre-mRNA splicing > mitochondrial RNA splicing > splicing factor (ABO5) (1):
- Seita.1G030400

RNA processing > organelle machinery > pre-mRNA splicing > mitochondrial RNA splicing > splicing factor (MTL1) (1):
Seita.2G057300

RNA processing > organelle machinery > pre-mRNA splicing > mitochondrial RNA splicing > splicing factor (SLO3) (1):
- Seita.4G248200

RNA processing > organelle machinery > pre-mRNA splicing > mitochondrial RNA splicing > splicing factor (CFM9) (1):
Seita.3G059800
